Organism: Cardamine hirsuta
Source: MapMan bin assignment (PLAZA 5.0)

Genes assigned to this bin (2):
- CARHR044740
- CARHR088470

MapMan bin: RNA processing > organelle machinery > ribonuclease activities > endoribonuclease (RNC3/4)
Identifier: 16.11.1.8
Parent bin: RNA processing > organelle machinery > ribonuclease activities
